One subsystem of EMBL GEMs Staphylococcus lutrae ATCC 700373, a genome-scale metabolic model of Staphylococcus lutrae ATCC 700373: 21 reactions and 22 genes.
The model file names no subsystems; reactions are grouped by the subsystem or pathway that their identifiers have in BiGG, VMH, KEGG or MetaCyc, so a group may be only a fragment of its pathway.

reaction | equation | compartment | EC | gene rule | PMID
Phosphoribosylaminoimidazole carboxylase (mutase rxn) | 5-amino-1-(5-phospho-D-ribosyl)imidazole-4-carboxylate <=> 5-phosphoribosyl-5-carboxyaminoimidazole | cytosol | 5.4.99.18 | WP_085237968.1 | -
Aspartate carbamoyltransferase | L-Aspartate + Carbamoyl phosphate => N-Carbamoyl-L-aspartate + H+ + Phosphate | cytosol | 2.1.3.2 | - | -
Dihydroorotase | (S)-Dihydroorotate + H2O <=> N-Carbamoyl-L-aspartate + H+ | cytosol | 3.5.2.3 | WP_085238087.1 | -
Dihydoorotic acid dehydrogenase  irreversible | (S)-Dihydroorotate + O2 => Hydrogen peroxide + Orotate | cytosol | 1.3.99.11 | WP_085238090.1 and WP_085238091.1 | -
Orotate phosphoribosyltransferase | Orotidine 5'-phosphate + Diphosphate <=> Orotate + 5-Phospho-alpha-D-ribose 1-diphosphate | cytosol | 2.4.2.10 | WP_085238093.1 | -
Glutamine phosphoribosyldiphosphate amidotransferase | L-Glutamine + H2O + 5-Phospho-alpha-D-ribose 1-diphosphate => L-Glutamate + Diphosphate + 5-Phospho-beta-D-ribosylamine | cytosol | 2.4.2.14 | WP_085238462.1 | -
Phosphoribosylglycinamide synthase | ATP + Glycine + 5-Phospho-beta-D-ribosylamine <=> ADP + N1-(5-Phospho-D-ribosyl)glycinamide + H+ + Phosphate | cytosol | 6.3.4.13 | WP_085238463.1 | -
Phosphoribosylglycinamide formyltransferase | 10-Formyltetrahydrofolate + N1-(5-Phospho-D-ribosyl)glycinamide <=> N2-Formyl-N1-(5-phospho-D-ribosyl)glycinamide + H+ + 5,6,7,8-Tetrahydrofolate | cytosol | 2.1.2.2 | WP_085237975.1 | -
Phosphoribosylformylglycinamidine synthase | ATP + N2-Formyl-N1-(5-phospho-D-ribosyl)glycinamide + L-Glutamine + H2O => ADP + 2-(Formamido)-N1-(5-phospho-D-ribosyl)acetamidine + L-Glutamate + H+ + Phosphate | cytosol | 6.3.5.3 | WP_085237971.1 and WP_085237972.1 and WP_085237973.1 | -
Phosphoribosylaminoimidazole synthase | ATP + 2-(Formamido)-N1-(5-phospho-D-ribosyl)acetamidine => ADP + 5-amino-1-(5-phospho-D-ribosyl)imidazole + 2 H+ + Phosphate | cytosol | 6.3.3.1 | WP_085237974.1 | -
Phosphoribosylaminoimidazole carboxylase | 5-amino-1-(5-phospho-D-ribosyl)imidazole + ATP + Bicarbonate => 5-phosphoribosyl-5-carboxyaminoimidazole + ADP + H+ + Phosphate | cytosol | 6.3.4.18 | WP_085237969.1 | -
Phosphoribosylaminoimidazolecarboxamide formyltransferase | 10-Formyltetrahydrofolate + 5-Amino-1-(5-Phospho-D-ribosyl)imidazole-4-carboxamide <=> 5-Formamido-1-(5-phospho-D-ribosyl)imidazole-4-carboxamide + 5,6,7,8-Tetrahydrofolate | cytosol | 2.1.2.3 | WP_085237976.1 | -
IMP cyclohydrolase | H2O + IMP <=> 5-Formamido-1-(5-phospho-D-ribosyl)imidazole-4-carboxamide | cytosol | 3.5.4.10 | WP_085237976.1 | -
Orotidine-5'-phosphate decarboxylase | H+ + Orotidine 5'-phosphate => CO2 + UMP | cytosol | 4.1.1.23 | WP_085238092.1 | -
Phosphoribosylaminoimidazolesuccinocarboxamide synthase | 5-amino-1-(5-phospho-D-ribosyl)imidazole-4-carboxylate + L-Aspartate + ATP => (S)-2-[5-Amino-1-(5-phospho-D-ribosyl)imidazole-4-carboxamido]succinate + ADP + H+ + Phosphate | cytosol | 6.3.2.6 | WP_085237970.1 | -
Adenylosuccinate lyase | (S)-2-[5-Amino-1-(5-phospho-D-ribosyl)imidazole-4-carboxamido]succinate <=> 5-Amino-1-(5-Phospho-D-ribosyl)imidazole-4-carboxamide + Fumarate | cytosol | 4.3.2.2 | WP_085236586.1 | -
Adenylsuccinate lyase | N6-(1,2-Dicarboxyethyl)-AMP <=> AMP + Fumarate | cytosol | 4.3.2.2 | WP_085236586.1 | -
Adenylosuccinate synthase | L-Aspartate + GTP + IMP => N6-(1,2-Dicarboxyethyl)-AMP + GDP + 2 H+ + Phosphate | cytosol | 6.3.4.4 | WP_085237358.1 | -
GMP reductase | GMP + 2 H+ + NADPH => IMP + NADP+ + Ammonium | cytosol | 1.7.1.7 | WP_085238231.1 | -
IMP dehydrogenase | H2O + IMP + NAD+ => H+ + NADH + Xanthosine 5'-phosphate | cytosol | 1.1.1.205 | WP_085236176.1 or WP_085238434.1 | -
GMP synthase | ATP + L-Glutamine + H2O + Xanthosine 5'-phosphate => AMP + L-Glutamate + GMP + 2 H+ + Diphosphate | cytosol | 6.3.5.2 | WP_085237433.1 | -

Subsystem: Purine and Pyrimidine Biosynthesis